A KEGG organism pathway
Organism: Pseudomonas azotoformans (Prokaryotes > Bacteria > other Gammaproteobacteria > Pseudomonas)
Genes are placed on KEGG's reference pathway by orthology. The organism may not use every step.

## Genes
AYR47_09650: channel protein TolC [K12340]
AYR47_26045: hypothetical protein [K12340]
AYR47_10845: type III secretion protein [K04056]
AYR47_25930: hypothetical protein [K04056]
AYR47_10890: EscC/YscC/HrcC family type III secretion system outer membrane ring protein [K03219]
AYR47_10825: SepL/TyeA/HrpJ family type III secretion system gatekeeper [K04058]
AYR47_10910: EscJ/YscJ/HrcJ family type III secretion inner membrane ring protein [K03222]
AYR47_25950: EscJ/YscJ/HrcJ family type III secretion inner membrane ring protein [K03222]
ssaR (AYR47_10860): EscR/YscR/HrcR family type III secretion system export apparatus protein [K03226]
ssaR (AYR47_25920): EscR/YscR/HrcR family type III secretion system export apparatus protein [K03226]
AYR47_10865: EscS/YscS/HrcS family type III secretion system export apparatus protein [K03227]
AYR47_25915: EscS/YscS/HrcS family type III secretion system export apparatus protein [K03227]
AYR47_10870: EscT/YscT/HrcT family type III secretion system export apparatus protein [K03228]
AYR47_25910: EscT/YscT/HrcT family type III secretion system export apparatus protein [K03228]
AYR47_10875: EscU/YscU/HrcU family type III secretion system export apparatus switch protein [K03229]
AYR47_25905: translocation protein in type III secretion system, RhcU [K03229]
AYR47_10830: EscV/YscV/HrcV family type III secretion system export apparatus protein [K03230]
AYR47_25985: EscV/YscV/HrcV family type III secretion system export apparatus protein [K03230]
fliI (AYR47_10840): EscN/YscN/HrcN family type III secretion system ATPase [K03224; EC 7.4.2.8]
fliI (AYR47_25935): EscN/YscN/HrcN family type III secretion system ATPase [K03224; EC 7.4.2.8]
AYR47_10855: type III secretion protein [K03225]
AYR47_25925: type III secretion protein [K03225]
AYR47_10905: type III secretion protein [K03223]
AYR47_25940: type III secretion protein [K03223]
AYR47_18820: type II secretion system protein GspD [K02453]
AYR47_20780: hypothetical protein [K02453]
AYR47_27115: type II secretion system protein GspD [K02453]
AYR47_18790: general secretion pathway protein GspC [K02452]
AYR47_18830: type II secretion system protein GspF [K02455]
AYR47_20750: hypothetical protein [K02455]
AYR47_27160: type II secretion system protein GspF [K02455]
AYR47_18800: type II secretion system protein GspG [K02456]
AYR47_20745: type II secretion system protein GspG [K02456]
AYR47_20785: general secretion pathway protein GspG [K02456]
AYR47_20790: type II secretion system protein G [K02456]
AYR47_27155: type II secretion system protein GspG [K02456]
AYR47_18785: type II secretion system protein GspH [K02457]
AYR47_27150: general secretion pathway protein GspH [K02457]
AYR47_18795: type II secretion system protein GspI [K02458]
AYR47_27145: general secretion pathway protein GspI [K02458]
AYR47_18780: type II secretion system protein GspJ [K02459]
AYR47_27140: general secretion pathway protein GspJ [K02459]
AYR47_18805: HxcX atypical pseudopilin [K02460]
AYR47_27135: general secretion pathway protein GspK [K02460]
AYR47_18810: type II secretion system protein GspL [K02461]
AYR47_27130: general secretion pathway protein GspL [K02461]
AYR47_18815: general secretion pathway protein GspM [K02462]
AYR47_27125: general secretion pathway protein GspM [K02462]
AYR47_05515: type II secretion system protein E [K02454; EC 7.4.2.8]
AYR47_18825: type II secretion system protein GspE [K02454; EC 7.4.2.8]
AYR47_20755: general secretion pathway protein GspE [K02454; EC 7.4.2.8]
AYR47_27165: type II secretion system protein GspE [K02454; EC 7.4.2.8]
secD (AYR47_01290): preprotein translocase subunit SecD [K03072]
AYR47_01285: preprotein translocase subunit SecF [K03074]
AYR47_03820: preprotein translocase subunit SecE [K03073]
AYR47_02185: preprotein translocase subunit SecG [K03075]
secY (AYR47_03660): preprotein translocase subunit SecY [K03076]
AYR47_01295: preprotein translocase subunit YajC [K03210]
AYR47_07060: membrane protein insertase YidC [K03217]
secA (AYR47_00585): preprotein translocase subunit SecA [K03070; EC 7.4.2.8]
AYR47_05070: signal recognition particle-docking protein FtsY [K03110]
AYR47_08835: preprotein translocase subunit SecB [K03071]
AYR47_00980: RNA-binding protein [K03106; EC 3.6.5.4]
tatA (AYR47_09065): preprotein translocase subunit SecA [K03116]
tatB (AYR47_09060): Sec-independent protein translocase TatB [K03117]
AYR47_09055: twin-arginine protein translocation system subunit TatC [K03118]
AYR47_06290: type VI secretion protein ImpA [K11904]
AYR47_09460: type IV secretion protein Rhs [K11904]
AYR47_17225: type IV secretion protein Rhs [K11904]
AYR47_18115: type VI secretion protein VgrG [K11904]
AYR47_18180: type IV secretion protein Rhs [K11904]
AYR47_24735: hypothetical protein [K11904]
AYR47_25720: type VI secretion protein ImpA [K11904]
AYR47_06265: Hcp1 family type VI secretion system effector [K11903]
AYR47_18125: hypothetical protein [K11903]
AYR47_19090: Hcp1 family type VI secretion system effector [K11903]
AYR47_24250: hypothetical protein [K11903]
AYR47_25750: hypothetical protein [K11903]
AYR47_06240: type VI secretion protein [K11906]
AYR47_18140: hypothetical protein [K11906]
AYR47_24195: type VI secretion protein [K11906]
AYR47_06225: type VI secretion protein IcmF [K11891]
AYR47_18195: type VI secretion protein VasK [K11891]
AYR47_24720: type VI secretion protein VasK [K11891]
AYR47_25700: type VI secretion protein [K11891]
AYR47_06230: hypothetical protein [K11892]
AYR47_18130: hypothetical protein [K11892]
AYR47_24185: hypothetical protein [K11892]
AYR47_24730: hypothetical protein [K11892]
AYR47_25705: hypothetical protein [K11892]
AYR47_06285: ClpV1 family T6SS ATPase [K11907]
AYR47_24215: ClpV1 family T6SS ATPase [K11907]
AYR47_25730: ClpV1 family T6SS ATPase [K11907]
AYR47_06210: serine/threonine protein kinase [K11912; EC 2.7.11.1]
AYR47_06245: type VI secretion protein [K11913]
AYR47_06215: serine/threonine protein phosphatase [K11915; EC 3.1.3.16]
AYR47_24175: protein phosphatase [K11915; EC 3.1.3.16]
AYR47_25715: phosphopeptide-binding protein

This pathway is Bacterial secretion system - Pseudomonas azotoformans.
KEGG pathway pazo03070
Class: Environmental Information Processing > Membrane transport

Gram-negative bacteria secrete a wide range of proteins whose functions include biogenesis of organelles, such as pilli and flagella, nutrient acquisition, virulence, and efflux of drugs and other toxins. Six distinct secretion systems have been shown to mediate protein export through the inner and outer membranes of Gram-negative bacteria. These pathways are highly conserved throughout the Gram-negative bacterial species. In Gram-positive bacteria, secreted proteins are commonly translocated across the single membrane by the Sec pathway or the two-arginine (Tat) pathway.
